Organism: Spiribacter curvatus. Proteins placed by automatic annotation (unreviewed entries).

Sub-pathway: ppGpp from GDP
Step 1 of 1: guanosine-3',5'-bis(diphosphate) 3'-diphosphatase (EC 3.1.7.2). Genes: SPICUR_01540 (U5T584)
  guanosine 3',5'-bis(diphosphate) + H2O = GDP + diphosphate + H(+) [RHEA:14253]

Pathway: ppGpp biosynthesis (purine metabolism) in Spiribacter curvatus.
